Menaquinone biosynthesis in Bradyrhizobium ivorense

Class: Quinol/quinone metabolism. Proteins placed by automatic annotation (unreviewed entries).

Sub-pathway: menaquinol from 1,4-dihydroxy-2-naphthoate
Step 2 of 2: demethylmenaquinone methyltransferase (EC 2.1.1.163); 2-methoxy-6-polyprenyl-1,4-benzoquinol methylase (EC 2.1.1.201). Genes: ubiE_1 (CI1B_01460, A0A508SSU5)
  a 2-demethylmenaquinol + S-adenosyl-L-methionine = a menaquinol + S-adenosyl-L-homocysteine + H(+) [RHEA:42640]
  a 2-methoxy-6-(all-trans-polyprenyl)benzene-1,4-diol + S-adenosyl-L-methionine = a 5-methoxy-2-methyl-3-(all-trans-polyprenyl)benzene-1,4-diol + S-adenosyl-L-homocysteine + H(+) [RHEA:28286]

Not placed at a step:
Member: 1,4-dihydroxy-2-naphthoyl-CoA synthase (EC 4.1.3.36). Genes: menB_2 (CI1B_78090, A0A508TZ55)
  2-succinylbenzoyl-CoA + H(+) = 1,4-dihydroxy-2-naphthoyl-CoA + H2O [RHEA:26562]
